Pentose phosphate pathway in Aliidongia dinghuensis

Class: Carbohydrate degradation. Proteins placed by automatic annotation (unreviewed entries).

Sub-pathway: D-ribose 5-phosphate from D-ribulose 5-phosphate (non-oxidative stage)
Step 1 of 1: ribose-5-phosphate isomerase (EC 5.3.1.6). Genes: rpiA (GCM10011611_04540, A0A8J2YQ25)
  aldehydo-D-ribose 5-phosphate = D-ribulose 5-phosphate [RHEA:14657]

Sub-pathway: D-glyceraldehyde 3-phosphate and beta-D-fructose 6-phosphate from D-ribose 5-phosphate and D-xylulose 5-phosphate (non-oxidative stage)
Step 2 of 3: transaldolase (EC 2.2.1.2). Genes: tal (GCM10011611_12330, A0A8J2YR71)
  D-sedoheptulose 7-phosphate + D-glyceraldehyde 3-phosphate = D-erythrose 4-phosphate + beta-D-fructose 6-phosphate [RHEA:17053]

Sub-pathway: D-ribulose 5-phosphate from D-glucose 6-phosphate (oxidative stage)
Step 1 of 3: glucose-6-phosphate dehydrogenase (NADP(+)) (EC 1.1.1.49); glucose-6-phosphate dehydrogenase [NAD(P)(+)] (EC 1.1.1.363). Genes: zwf (GCM10011611_10410, A0A8J2YRP4), zwf (GCM10011611_37460, A0A8J3E4K8)
  D-glucose 6-phosphate + NADP(+) = 6-phospho-D-glucono-1,5-lactone + NADPH + H(+) [RHEA:15841]

Not placed at a step:
Other members. Genes: GCM10011611_04560 (A0A8J2YQG0)
